adenosine nucleotides degradation I

Organism: Dianthus caryophyllus
Source: CarnationCyc enzyme list, placed on PMN pathways by enzyme name (computationally predicted pathway/genome database)

Identifier: PWY-6596
Synonyms: purine nucleotide catabolism
Pathway class: Adenosine Nucleotide Degradation
Part of: purine nucleotides degradation I (plants)
Evidence in the reference record: computational

Summary (from the reference record of this pathway):
General Background The distinction between nucleoside degradation and salvage is not always straight forward. A general rule is that degradation pathways start with the nucleotide forms and convert them to simpler forms, eventually leading to complete mineralization, while salvage pathways start with either the nucleoside or the free base form, and convert those to the nucleotide forms. Nucleotide recycling is achieved by a combination of both types - a nucleotide is partially degraded via a degradation pathway, but the products are shuttled into a salvage pathway rather then towrds complete mineralization. About This Pathway In most plants, purine nucleotides are completely degraded to CO2 and ammonia via the ureides S-allantoin and allantoate. This degradation proceeds via the intermediates xanthine and urate. The initial step of AMP degradation is the conversion of AMP to IMP, which is converted to xanthine in two alternative routes, via xanthosine or hypoxanthine. The product of this pathway, urate, is converted to to S-allantoin as described in urate degradation to allantoin. The plant pathway is very similar to that found in mammals. However, mammals do not have the enzyme guanosine deaminase (EC 3.5.4.15) [PMID 14725335] (see purine nucleotides degradation II (aerobic)).

Steps:
1. H+ + AMP + H2O => IMP + ammonium (EC 3.5.4.17, 3.5.4.6; AMP-DEAMINASE-RXN)
   enzyme: AMP deaminase, encoded by DCA26664, DCA32869
2. IMP + H2O + NAD+ <=> XMP + NADH + H+ (EC 1.1.1.205; IMP-DEHYDROG-RXN)
   enzyme: inosine 5'-monophosphate dehydrogenase, encoded by DCA39937, DCA32880
3. XMP + H2O => xanthosine + phosphate (EC 3.1.3.5; XMPXAN-RXN)
   no enzyme is linked to this step in the database
4. xanthosine + H2O => D-ribofuranose + xanthine (EC 3.2.2.1; RXN0-363)
   no enzyme is linked to this step in the database
5. IMP + H2O => inosine + phosphate (EC 3.1.3.99, 3.1.3.5; RXN-7607)
   no enzyme is linked to this step in the database
   follows step 1
6. inosine + H2O => D-ribofuranose + hypoxanthine (EC 3.2.2.2; INOSINE-NUCLEOSIDASE-RXN)
   enzyme: inosine nucleosidase, encoded by DCA30209, DCA11086
7. hypoxanthine + NAD+ + H2O => xanthine + NADH + H+ (EC 1.17.1.4; RXN-7682)
   enzyme: hypoxanthine hydroxylase, encoded by DCA35425, DCA25946, DCA12596
8. xanthine + NAD+ + H2O <=> urate + NADH + H+ (EC 1.17.1.4; RXN0-901)
   enzyme: xanthine:NAD+ oxidoreductase, encoded by DCA35425, DCA25946, DCA6659, DCA718, DCA12596
   follows step 4

Genes (11): DCA26664, DCA32869, DCA39937, DCA32880, DCA30209, DCA11086, DCA35425, DCA25946, DCA12596, DCA6659, DCA718
